MapMan bin: Cell cycle organisation > cytokinesis > endoplasmic reticulum (ER) reorganisation > ER tubulae formation factor (RHD3/RL)
Species: Vaccinium macrocarpon
Database: MapMan bin assignment (PLAZA 5.0)
Identifier: 13.4.5.2
Parent bin: Cell cycle organisation > cytokinesis > endoplasmic reticulum (ER) reorganisation

Genes assigned to this bin (3):
- vmacro03492
- vmacro18785
- vmacro22862
